Porphyrin metabolism - Mucilaginibacter celer
KEGG pathway muh00860
Organism: Mucilaginibacter celer (Prokaryotes > Bacteria > Bacteroidota > Mucilaginibacter)
Genes are placed on KEGG's reference pathway by orthology. The organism may not use every step.
Class: Metabolism > Metabolism of cofactors and vitamins

[Heme biosynthesis, plants and bacteria, glutamate => heme (module M00121, complete in this genome)]
(1) L-Glutamate => L-Glutamyl-tRNA(Glu). tRNA(Glu) + L-Glutamate + ATP <=> L-Glutamyl-tRNA(Glu) + Diphosphate + AMP (R05578, EC 6.1.1.17). Catalysed by glutamyl-tRNA synthetase: HYN43_024535.
(2) L-Glutamyl-tRNA(Glu) => (S)-4-Amino-5-oxopentanoate. L-Glutamyl-tRNA(Glu) + NADPH + H+ <=> (S)-4-Amino-5-oxopentanoate + tRNA(Glu) + NADP+ (R04109, EC 1.2.1.70). Catalysed by glutamyl-tRNA reductase: hemA (HYN43_007650), hemA (HYN43_019170).
(3) (S)-4-Amino-5-oxopentanoate => 5-Aminolevulinate. 5-Aminolevulinate <=> (S)-4-Amino-5-oxopentanoate (R02272, EC 5.4.3.8). Catalysed by glutamate-1-semialdehyde 2,1-aminomutase: HYN43_013070, hemL (HYN43_019215).
(4) 5-Aminolevulinate => Porphobilinogen. 2 5-Aminolevulinate <=> Porphobilinogen + 2 H2O (R00036, EC 4.2.1.24). Catalysed by porphobilinogen synthase: hemB (HYN43_019210).
(5) Porphobilinogen => Hydroxymethylbilane. 4 Porphobilinogen + H2O <=> Hydroxymethylbilane + 4 Ammonia (R00084, EC 2.5.1.61). Catalysed by hydroxymethylbilane synthase: HYN43_019205.
(6) Hydroxymethylbilane => Uroporphyrinogen III. Hydroxymethylbilane <=> Uroporphyrinogen III + H2O (R03165, EC 4.2.1.75). Catalysed by uroporphyrinogen-III synthase: HYN43_027520.
(7) Uroporphyrinogen III => Coproporphyrinogen III. Uroporphyrinogen III <=> Coproporphyrinogen III + 4 CO2 (R03197, EC 4.1.1.37). Catalysed by uroporphyrinogen decarboxylase: hemE (HYN43_019235).
(8) Coproporphyrinogen III => Protoporphyrinogen IX. Coproporphyrinogen III + Oxygen <=> Protoporphyrinogen IX + 2 CO2 + 2 H2O (R03220, EC 1.3.3.3). Catalysed by coproporphyrinogen III oxidase: HYN43_009345. Alternatively: Coproporphyrinogen III + 2 S-Adenosyl-L-methionine <=> Protoporphyrinogen IX + 2 CO2 + 2 L-Methionine + 2 5'-Deoxyadenosine (R06895, EC 1.3.98.3). Catalysed by oxygen-independent coproporphyrinogen III oxidase: hemN (HYN43_007460).
(9) Protoporphyrinogen IX => Protoporphyrin. Protoporphyrinogen IX + 3 Acceptor <=> Protoporphyrin + 3 Reduced acceptor (R12605, EC 1.3.99.-). Catalysed by protoporphyrinogen IX oxidase: HYN43_019240.
(10) Protoporphyrin => Heme. Protoporphyrin + Fe2+ <=> Heme + 2 H+ (R00310, EC 4.98.1.1). Catalysed by protoporphyrin/coproporphyrin ferrochelatase: HYN43_029960.

[Further reactions]
- Uroporphyrinogen III => Precorrin 2. 2 S-Adenosyl-L-methionine + Uroporphyrinogen III <=> 2 S-Adenosyl-L-homocysteine + Precorrin 2 (R03194, EC 2.1.1.107). Catalysed by uroporphyrin-III C-methyltransferase: cobA (HYN43_005875), cobA (HYN43_007025).
- Cob(II)yrinate a,c diamide => Adenosyl cobyrinate a,c diamide. 2 ATP + 2 Cob(II)yrinate a,c diamide + [Reduced NADPH---hemoprotein reductase] <=> 2 Triphosphate + 2 Adenosyl cobyrinate a,c diamide + [Oxidized NADPH---hemoprotein reductase] (R12184, EC 2.5.1.17). Catalysed by cob(I)alamin adenosyltransferase: HYN43_005265.
- Coproporphyrin III => Fe-coproporphyrin III. Fe-coproporphyrin III + 2 H+ <=> Coproporphyrin III + Fe2+ (R11329, EC 4.99.1.9). Catalysed by protoporphyrin/coproporphyrin ferrochelatase: HYN43_029960.
- 12,18-Didecarboxysiroheme <=> Fe-coproporphyrin III (R12001). Catalysed by Fe-coproporphyrin III synthase: HYN43_012240.
- Cob(I)yrinate a,c diamide => Adenosyl cobyrinate a,c diamide. Cob(I)yrinate a,c diamide + ATP <=> Adenosyl cobyrinate a,c diamide + Triphosphate (R05220, EC 2.5.1.17). Catalysed by cob(I)alamin adenosyltransferase: HYN43_005265.
- Uroporphyrinogen I => Coproporphyrinogen I. Uroporphyrinogen I <=> Coproporphyrinogen I + 4 CO2 (R04972, EC 4.1.1.37). Catalysed by uroporphyrinogen decarboxylase: hemE.
- Protoporphyrin => Magnesium protoporphyrin. ATP + Protoporphyrin + Magnesium cation + H2O <=> ADP + Orthophosphate + Magnesium protoporphyrin + 2 H+ (R03877, EC 6.6.1.1). Catalysed by magnesium chelatase subunit I: HYN43_027465.
- Heme => Heme O. Heme + H2O + trans,trans-Farnesyl diphosphate <=> Heme O + Diphosphate (R07411, EC 2.5.1.141). Catalysed by heme o synthase: cyoE (HYN43_027370).
- Heme O => Heme A. Heme O + H2O + 2 Acceptor <=> Heme A + 2 Reduced acceptor (R07412, EC 1.17.99.9). Catalysed by heme a synthase: HYN43_027365.
- Cob(I)alamin => Cobamide coenzyme. ATP + Cob(I)alamin <=> Triphosphate + Cobamide coenzyme (R01492, EC 2.5.1.17). Catalysed by cob(I)alamin adenosyltransferase: HYN43_005265.
- Cobinamide => Adenosyl cobinamide. ATP + Cobinamide <=> Triphosphate + Adenosyl cobinamide (R07268, EC 2.5.1.17). Catalysed by cob(I)alamin adenosyltransferase: HYN43_005265.

[Modules complete in this genome]
- Heme biosynthesis, plants and bacteria, glutamate => heme (M00121)
